L-threonine biosynthesis in Ampelomyces quisqualis

Class: Amino-acid biosynthesis. Proteins placed by automatic annotation (unreviewed entries).

Sub-pathway: L-threonine from L-aspartate
Step 2 of 5: aspartate-semialdehyde dehydrogenase (EC 1.2.1.11). Genes: BDU57DRAFT_502335 (A0A6A5QDF2)
  L-aspartate 4-semialdehyde + phosphate + NADP(+) = 4-phospho-L-aspartate + NADPH + H(+) [RHEA:24284]
Step 3 of 5: homoserine dehydrogenase (EC 1.1.1.3). Genes: BDU57DRAFT_509855 (A0A6A5R218)
  L-homoserine + NADP(+) = L-aspartate 4-semialdehyde + NADPH + H(+) [RHEA:15761]
Step 4 of 5: homoserine kinase (EC 2.7.1.39). Genes: BDU57DRAFT_232214 (A0A6A5QM67)
  L-homoserine + ATP = O-phospho-L-homoserine + ADP + H(+) [RHEA:13985]

Not placed at a step:
Other members. Genes: BDU57DRAFT_517898 (A0A6A5QM26)
